# Streptomycin biosynthesis - Streptomyces fagopyri
KEGG pathway sfy00521
Organism: Streptomyces fagopyri (Prokaryotes > Bacteria > Actinomycetota > Streptomyces)
Projected from a reference pathway through KEGG orthologs, so not all of it need apply to this organism.
Only part of this genome's gene assignments is listed here.
Class: Metabolism > Biosynthesis of other secondary metabolites

## Reactions
- dTDP-4-oxo-6-deoxy-D-glucose <=> dTDP-4-dehydro-beta-L-rhamnose (R06514, EC 5.1.3.13). Catalysed by dTDP-4-dehydrorhamnose 3,5-epimerase: rfbC (GFH48_34900).
- D-Glucose 6-phosphate <=> 1D-myo-Inositol 3-phosphate (R07324, EC 5.5.1.4). Catalysed by myo-inositol-1-phosphate synthase: GFH48_20775.
- 1D-myo-Inositol 3-phosphate => myo-Inositol. 1D-myo-Inositol 3-phosphate + H2O <=> myo-Inositol + Orthophosphate (R01187, EC 3.1.3.25). Catalysed by myo-inositol-1(or 4)-monophosphatase: GFH48_01890.
- D-Glucose => D-Glucose 6-phosphate. ATP + D-Glucose <=> ADP + D-Glucose 6-phosphate (R00299, EC 2.7.1.2). Catalysed by glucokinase: GFH48_02160, GFH48_10125, GFH48_22525, GFH48_29300, GFH48_35975.
